ecModel (Yeast-Species-GEMs, ec_Tetrapisispora_blattae_GEM): Nicotinate and nicotinamide metabolism
Organism: Henningerozyma blattae
34 reactions and 21 genes.

1. 5'-nucleotidase (CMP) (r_0076), EC 3.1.3.-
   CMP + H2O => cytidine + phosphate  (cytoplasm)
   Genes: SDT1 [I2H9D8_TETBL]

2. 5'-nucleotidase (UMP) (r_0078), EC 3.1.3.-
   H2O + UMP => phosphate + uridine  (cytoplasm)
   Genes: SDT1 [I2H9D8_TETBL]

3. uridine hydrolase (r_4045), EC 3.2.2.3
   H2O + uridine => D-ribose + uracil  (cytoplasm)
   Genes: URH1 [I2H2T7_TETBL]

4. NAD diphosphatase (r_0764), EC 3.6.1.22
   H2O + NAD => AMP + 2 H+ + NMN  (peroxisome)
   Genes: NPY1 [I2GZ12_TETBL]

5. NAD kinase (r_0765), EC 2.7.1.23, 2.7.1.86
   ATP + NAD => ADP + H+ + NADP(+)  (cytoplasm)
   Genes: YEF1 [YEL041W] or UTR1 [I2GY55_TETBL]

6. succinate-semialdehyde dehydrogenase (NADP) (No1) (r_1023No1)
   H2O + NADP(+) + succinic semialdehyde + 1.5783e-06 prot_I2H5F0 => 2 H+ + NADPH + succinate  (cytoplasm)
   Genes: UGA2 [I2H5F0_TETBL]

7. NAD kinase (r_0766), EC 2.7.1.23, 2.7.1.86
   ATP + NAD => ADP + H+ + NADP(+)  (mitochondrion)
   Genes: YEF1 [YEL041W] or UTR1 [I2GY55_TETBL] or POS5 [I2GYZ8_TETBL]

8. NADH kinase (r_0771), EC 2.7.1.23, 2.7.1.86
   ATP + NADH => ADP + H+ + NADPH  (cytoplasm)
   Genes: YEF1 [YEL041W] or UTR1 [I2GY55_TETBL]

9. NADH kinase mitochondrial (r_0772), EC 2.7.1.23, 2.7.1.86
   ATP + NADH => ADP + H+ + NADPH  (mitochondrion)
   Genes: YEF1 [YEL041W] or UTR1 [I2GY55_TETBL] or POS5 [I2GYZ8_TETBL]

10. ribosylnicotinamide kinase (r_0983), EC 2.7.1.173, 2.7.1.22
   ATP + nicotinamide ribose => ADP + H+ + NMN  (cytoplasm)
   Genes: NRK1 [I2H2E7_TETBL]

11. nicotinamide-nucleotide adenylyltransferase (arm) (arm_r_0783)
   ATP + H+ + NMN => pmet_r_0783  (cytoplasm)
   Genes: POF1 [I2GWN7_TETBL] or NMA1 [I2H482_TETBL]

12. nicotinamide-nucleotide adenylyltransferase (No1) (r_0783No1)
   pmet_r_0783 + 5.1536e-06 prot_I2GWN7 => diphosphate + NAD  (cytoplasm)
   Genes: POF1 [I2GWN7_TETBL]

13. nicotinamide-nucleotide adenylyltransferase (No2) (r_0783No2)
   pmet_r_0783 + 5.1536e-06 prot_I2H482 => diphosphate + NAD  (cytoplasm)
   Genes: NMA1 [I2H482_TETBL]

14. 5'-nucleotidase (IMP) (No1) (r_0077No1)
   H2O + IMP + 3.3347e-07 prot_I2H2T2 => inosine + phosphate  (cytoplasm)
   Genes: ISN1 [I2H2T2_TETBL]

15. inosine phosphorylase (No1) (r_0951No1)
   inosine + phosphate + 2.3343e-06 prot_I2H5X6 => alpha-D-ribose 1-phosphate(2-) + hypoxanthine  (cytoplasm)
   Genes: PNP1 [I2H5X6_TETBL]

16. guanosine phosphorylase (reversible) (No1) (r_0949_REVNo1)
   alpha-D-ribose 1-phosphate(2-) + guanine + 1.7581e-06 prot_I2H5X6 => guanosine + phosphate  (cytoplasm)
   Genes: PNP1 [I2H5X6_TETBL]

17. guanosine phosphorylase (No1) (r_0949No1)
   guanosine + phosphate + 4.7081e-06 prot_I2H5X6 => alpha-D-ribose 1-phosphate(2-) + guanine  (cytoplasm)
   Genes: PNP1 [I2H5X6_TETBL]

18. inosine phosphorylase (reversible) (No1) (r_0951_REVNo1)
   alpha-D-ribose 1-phosphate(2-) + hypoxanthine + 2.1872e-06 prot_I2H5X6 => inosine + phosphate  (cytoplasm)
   Genes: PNP1 [I2H5X6_TETBL]

19. NAD nucleosidase nuclear (arm) (arm_r_0767)
   H2O + NAD => pmet_r_0767  (nucleus)
   Genes: SIR2 [I2H5I4_TETBL] or HST4 [I2H8A0_TETBL] or HST1 [YOL068C] or HST3 [I2H9M4_TETBL] or HST2 [I2H319_TETBL]

20. NAD nucleosidase nuclear (No1) (r_0767No1)
   pmet_r_0767 [nucleus] + 2.0129e-05 prot_I2H5I4 [cytoplasm] => ADP-ribose [nucleus] + H+ [nucleus] + nicotinamide [nucleus]
   Genes: SIR2 [I2H5I4_TETBL]

21. NAD nucleosidase nuclear (No2) (r_0767No2)
   pmet_r_0767 [nucleus] + 2.0129e-05 prot_I2H8A0 [cytoplasm] => ADP-ribose [nucleus] + H+ [nucleus] + nicotinamide [nucleus]
   Genes: HST4 [I2H8A0_TETBL]

22. NAD nucleosidase nuclear (No3) (r_0767No3)
   pmet_r_0767 [nucleus] + 2.0129e-05 prot_I2H9M4 [cytoplasm] => ADP-ribose [nucleus] + H+ [nucleus] + nicotinamide [nucleus]
   Genes: HST3 [I2H9M4_TETBL]

23. NAD nucleosidase nuclear (No4) (r_0767No4)
   pmet_r_0767 [nucleus] + 2.0129e-05 prot_I2H319 [cytoplasm] => ADP-ribose [nucleus] + H+ [nucleus] + nicotinamide [nucleus]
   Genes: HST2 [I2H319_TETBL]

24. NAPRtase (No1) (r_0775No1)
   H+ [mitochondrion] + nicotinate [mitochondrion] + PRPP [mitochondrion] + 0.0011111 prot_I2GYP9 [cytoplasm] => diphosphate [mitochondrion] + nicotinic acid D-ribonucleotide [mitochondrion]
   Genes: NPT1 [I2GYP9_TETBL]

25. nicotinamide-nucleotide adenylyltransferase (No1) (r_0784No1)
   ATP [nucleus] + H+ [nucleus] + NMN [nucleus] + 5.1536e-06 prot_I2H482 [cytoplasm] => diphosphate [nucleus] + NAD [nucleus]
   Genes: NMA1 [I2H482_TETBL]

26. purine-nucleoside phosphorylase (No1) (r_0943No1)
   nicotinamide ribose + phosphate + 4.9603e-06 prot_I2H207 + 4.9603e-06 prot_I2H2T7 + 4.9603e-06 prot_I2H5X6 => alpha-D-ribose 1-phosphate(2-) + H+ + nicotinamide  (cytoplasm)
   Genes: URH1 [I2H2T7_TETBL] and MEU1 [I2H207_TETBL] and PNP1 [I2H5X6_TETBL]

27. nicotinamidase (r_0781), EC 3.5.1.19
   H2O + nicotinamide => ammonium + nicotinate  (cytoplasm)
   Genes: PNC1 [I2H1H5_TETBL]

28. NAPRtase (No1) (r_0774No1)
   H+ + nicotinate + PRPP + 0.0011111 prot_I2GYP9 => diphosphate + nicotinic acid D-ribonucleotide  (cytoplasm)
   Genes: NPT1 [I2GYP9_TETBL]

29. nicotinate-nucleotide adenylyltransferase (No1) (r_0785No1)
   ATP + H+ + nicotinic acid D-ribonucleotide + 5.1536e-06 prot_I2H482 => deamido-NAD(+) + diphosphate  (cytoplasm)
   Genes: NMA1 [I2H482_TETBL]

30. NAD synthase (r_0768), EC 6.3.5.1
   ATP + deamido-NAD(+) + H2O + L-glutamine => AMP + diphosphate + H+ + L-glutamate + NAD  (cytoplasm)
   Genes: QNS1 [I2H7Y0_TETBL]

31. NAD synthase (r_0769), EC 6.3.5.1
   ATP + deamido-NAD(+) + H2O + L-glutamine => AMP + diphosphate + H+ + L-glutamate + NAD  (nucleus)
   Genes: QNS1 [I2H7Y0_TETBL]

32. NAD synthase (reversible) (r_0769_REV), EC 6.3.5.1
   AMP + diphosphate + H+ + L-glutamate + NAD => ATP + deamido-NAD(+) + H2O + L-glutamine  (nucleus)
   Genes: QNS1 [I2H7Y0_TETBL]

33. guanosine phosphorylase (No1) (r_0950No1)
   guanosine [mitochondrion] + phosphate [mitochondrion] + 4.7081e-06 prot_I2H5X6 [cytoplasm] => alpha-D-ribose 1-phosphate(2-) [mitochondrion] + guanine [mitochondrion]
   Genes: PNP1 [I2H5X6_TETBL]

34. guanosine phosphorylase (reversible) (No1) (r_0950_REVNo1)
   alpha-D-ribose 1-phosphate(2-) [mitochondrion] + guanine [mitochondrion] + 1.7581e-06 prot_I2H5X6 [cytoplasm] => guanosine [mitochondrion] + phosphate [mitochondrion]
   Genes: PNP1 [I2H5X6_TETBL]

Genes: SDT1, NPY1, YEF1, UTR1, POS5, QNS1, PNC1, NRK1, URH1, ISN1, SIR2, HST4, HST1, HST3, HST2, NPT1, POF1, NMA1, MEU1, PNP1, UGA2